Vesicle trafficking > post-Golgi trafficking > clathrin coated vesicle (CCV) machinery > TPLATE cargo co-adaptor complex
Arabidopsis thaliana, MapMan bin assignment (PLAZA 5.0)

Identifier: 22.3.1.7
Parent bin: Vesicle trafficking > post-Golgi trafficking > clathrin coated vesicle (CCV) machinery
Child terms with annotated genes: Vesicle trafficking > post-Golgi trafficking > clathrin coated vesicle (CCV) machinery > TPLATE cargo co-adaptor complex > component TPLATE (1); Vesicle trafficking > post-Golgi trafficking > clathrin coated vesicle (CCV) machinery > TPLATE cargo co-adaptor complex > component TML (1); Vesicle trafficking > post-Golgi trafficking > clathrin coated vesicle (CCV) machinery > TPLATE cargo co-adaptor complex > component LOLITA (1); Vesicle trafficking > post-Golgi trafficking > clathrin coated vesicle (CCV) machinery > TPLATE cargo co-adaptor complex > component TWD40 (2); Vesicle trafficking > post-Golgi trafficking > clathrin coated vesicle (CCV) machinery > TPLATE cargo co-adaptor complex > component TASH3 (1); Vesicle trafficking > post-Golgi trafficking > clathrin coated vesicle (CCV) machinery > TPLATE cargo co-adaptor complex > component CAP1/ECA4 (2); Vesicle trafficking > post-Golgi trafficking > clathrin coated vesicle (CCV) machinery > TPLATE cargo co-adaptor complex > component EH (2)

Vesicle trafficking > post-Golgi trafficking > clathrin coated vesicle (CCV) machinery > TPLATE cargo co-adaptor complex > component TPLATE (1):
- TPLATE (ARM repeat superfamily protein)

Vesicle trafficking > post-Golgi trafficking > clathrin coated vesicle (CCV) machinery > TPLATE cargo co-adaptor complex > component TML (1):
- AT5G57460 (muniscin carboxy-terminal mu-like domain protein)

Vesicle trafficking > post-Golgi trafficking > clathrin coated vesicle (CCV) machinery > TPLATE cargo co-adaptor complex > component LOLITA (1):
AT1G15370

Vesicle trafficking > post-Golgi trafficking > clathrin coated vesicle (CCV) machinery > TPLATE cargo co-adaptor complex > component TWD40 (2):
- AT3G50590 (Transducin/WD40 repeat-like superfamily protein)
- AT5G24710 (Transducin/WD40 repeat-like superfamily protein)

Vesicle trafficking > post-Golgi trafficking > clathrin coated vesicle (CCV) machinery > TPLATE cargo co-adaptor complex > component TASH3 (1):
- AT2G07360 (SH3 domain-containing protein)

Vesicle trafficking > post-Golgi trafficking > clathrin coated vesicle (CCV) machinery > TPLATE cargo co-adaptor complex > component CAP1/ECA4 (2):
AT2G25430, AT4G32285

Vesicle trafficking > post-Golgi trafficking > clathrin coated vesicle (CCV) machinery > TPLATE cargo co-adaptor complex > component EH (2):
AT1G20760, AT1G21630
